Organism: Mus musculus (translated from human by orthology)
Modification: phosphorylation

Substrates and sites (the sources may list a subunit or partner of the modifying enzyme):
1. Rb1: Ser773 [HPRD, KEA, PhosphoSite, REACH; PMID 11254678, 16326706, 19651622, 9003781, 30300583]

Enzyme: Ccnd2
Protein name: G1/S-specific cyclin-D2